UDP-alpha-D-glucuronate biosynthesis in Roseinatronobacter bogoriensis subsp. barguzinensis

Class: Nucleotide-sugar biosynthesis. Proteins placed by automatic annotation (unreviewed entries).

Sub-pathway: UDP-alpha-D-glucuronate from UDP-alpha-D-glucose
Step 1 of 1: UDP-glucose 6-dehydrogenase (EC 1.1.1.22). Genes: BG454_15020 (A0A2K8KJ96)
  UDP-alpha-D-glucose + 2 NAD(+) + H2O = UDP-alpha-D-glucuronate + 2 NADH + 3 H(+) [RHEA:23596]
